Protein homeostasis > ubiquitin-proteasome system > 26S proteasome > 19S regulatory particle > ATPase components > regulatory component RPT3
Marchantia polymorpha, MapMan bin assignment (PLAZA 5.0)

Identifier: 19.2.5.2.1.3
Parent bin: Protein homeostasis > ubiquitin-proteasome system > 26S proteasome > 19S regulatory particle > ATPase components

Genes assigned to this bin (1):
- Mapoly0008s0139
